Glycine biosynthesis in Litchfieldia salsa

Class: Amino-acid biosynthesis. Proteins placed by automatic annotation (unreviewed entries).

Sub-pathway: glycine from L-serine
Step 1 of 1: glycine hydroxymethyltransferase (EC 2.1.2.1). Genes: glyA (SAMN05216565_104142, A0A1H0U4C2)
  (6R)-5,10-methylene-5,6,7,8-tetrahydrofolate + glycine + H2O = (6S)-5,6,7,8-tetrahydrofolate + L-serine [RHEA:15481]
